Acetyl-CoA biosynthesis in Gordonia sihwensis NBRC 108236

Class: Metabolic intermediate biosynthesis. Proteins placed by automatic annotation (unreviewed entries).

Sub-pathway: acetyl-CoA from acetate
Step 1 of 2: acetate kinase (EC 2.7.2.1). Genes: ackA (GSI01S_19_00820, L7LNK9)
  acetate + ATP = acetyl phosphate + ADP [RHEA:11352]
Step 2 of 2: phosphate acetyltransferase (EC 2.3.1.8). Genes: pta (GSI01S_19_00830, L7LL73)
  acetyl-CoA + phosphate = acetyl phosphate + CoA [RHEA:19521]
